LOC104110574 targets
Nicotiana tomentosiformis, PlantRegMap

Genes with the motif in their promoter (650):
LOC104096323, LOC104089995, LOC104118984, LOC104099850, LOC104086253, LOC104098560, LOC104103729, LOC104115563, LOC104106602, LOC104103334, LOC104102083, LOC104103660, psbH, LOC104086365, LOC104087645, LOC104108740, LOC104113347, LOC104100794, LOC104120069, LOC104088218, LOC104115557, LOC104097350, LOC104119277, LOC104095857, LOC104086929,
LOC104092352, LOC104112185, LOC104095862, LOC104097372, LOC104109541, LOC104119958, LOC104116729, LOC104087566, LOC104107998, LOC104092787, LOC104119358, LOC104100198, LOC104095460, LOC104117717, LOC104094860, LOC104107923, LOC104104282, LOC104120943, LOC104098829, LOC104097361, LOC104120955, LOC104092015, LOC104085674, LOC104101944, LOC104091658,
LOC104118225, LOC104110296, LOC104104119, LOC104115845, LOC104100601, LOC104106456, LOC104116292, LOC104102641, LOC104116480, LOC104118251, LOC104094909, LOC104120896, LOC104105189, TRNAS-UGA, LOC104092810, LOC104099370, LOC104111386, LOC104115497, LOC104091046, LOC104119520, LOC104100713, LOC104118513, LOC104095531, LOC104115990, LOC104094601,
LOC104097657, LOC104116906, LOC104098396, LOC104116474, LOC104096142, LOC104088952, LOC104098571, LOC104109893, LOC104098340, LOC104095511, LOC104110158, LOC104096096, LOC104091562, LOC104091781, LOC104117289, LOC104101539, LOC104094235, LOC104099066, LOC104109901, LOC104086899, LOC104093440, LOC104097419, LOC104089651, LOC104110849, LOC104111280,
LOC104094788, LOC104100172, LOC104102392, LOC104089890, LOC104116677, LOC104089601, LOC104107318, LOC104112164, LOC104086106, LOC104087672, LOC104090733, LOC104096333, LOC104098041, LOC104087851, LOC104112937, LOC104116105, LOC104105963, LOC104100845, LOC104100218, LOC104104474, LOC104088041, LOC104094180, TRNAC-GCA, LOC104086125, LOC104091206,
LOC104118108, LOC104102890, LOC104114928, LOC104111350, LOC104111434, LOC104092508, LOC104114121, LOC104094206, LOC104112685, LOC104099615, LOC104089771, LOC104116686, LOC104118249, LOC104110483, LOC104118101, LOC104103302, LOC104107674, LOC104117693, LOC104109971, LOC104097279, LOC104108761, LOC104087667, LOC104108545, LOC104115276, LOC104089988,
LOC104100118, LOC104090126, LOC104100665, LOC104094396, LOC104106232, LOC104114101, LOC104121206, LOC104106778, LOC104104578, LOC104090474, LOC104108116, LOC104097086, LOC104096020, LOC104115400, LOC104090363, LOC104095486, LOC104099795, LOC104115196, LOC104103098, LOC104097583, LOC104096652, LOC104114348, LOC104085722, LOC104098117, TRNAT-UGU,
LOC104111694, LOC104091685, LOC104089227, LOC104111235, LOC104097172, LOC104098245, LOC104118303, LOC104121668, LOC104098573, LOC104086199, LOC104106714, LOC104118858, LOC104108416, LOC104121064, LOC104098059, LOC104088557, LOC104086856, LOC104111738, TRNAD-GUC, LOC104117194, LOC104098659, LOC104117981, LOC104106300, LOC104092311, LOC104084867,
LOC104085467, LOC104118582, LOC104099289, LOC104098795, LOC104109267, LOC104120580, LOC104104874, LOC104094315, LOC104088787, petB, LOC104109404, LOC104121537, LOC104118356, LOC104094542, LOC104103391, LOC104096864, LOC104099753, LOC104119621, LOC104093891, LOC104106395, LOC104100840, LOC104099310, LOC104096675, TRNAL-UAA, LOC104099550,
LOC104105425, LOC104097173, LOC104113259, LOC104095198, LOC104090798, LOC104110757, LOC104090260, LOC104087030, LOC104114379, LOC104110444, LOC104087106, LOC104112055, LOC104118164, LOC104103145, TRNAI-AAU, LOC104085834, LOC104117389, LOC104117542, LOC104104043, LOC104120629, LOC104102829, LOC104113334, LOC104090782, LOC104095956, LOC104108627,
LOC104090587, LOC104097310, LOC104097408, LOC104115393, LOC104106166, LOC104095354, LOC104117374, LOC104086663, LOC104105724, LOC104114594, LOC104108284, LOC104116863, LOC104085213, LOC104121073, LOC104097878, LOC104096665, TRNAV-CAC, LOC104117853, LOC104093957, LOC104094595, LOC104120678, LOC104094049, LOC104096935, LOC104115982, LOC104120883,
LOC104085749, psbN, LOC104098348, LOC104095053, LOC104095906, LOC104119751, LOC104101609, LOC104103208, LOC104117752, LOC104089698, LOC104118524, LOC104119195, LOC104097194, LOC104106789, LOC104119634, LOC104109581, LOC104092394, LOC104087553, LOC104111601, LOC104097603, LOC104087735, LOC104100173, LOC104085826, LOC104100977, LOC104114773,
LOC104098399, LOC104110550, LOC104115273, LOC104118464, LOC104111134, LOC104117326, LOC104113459, LOC104091776, LOC104121429, LOC104107343, LOC104115256, LOC104110253, LOC104099341, LOC104109884, LOC104111807, TRNAK-UUU, LOC104088647, LOC104104380, LOC104107566, LOC104084806, LOC104113613, LOC104114406, LOC104115964, LOC104091565, LOC104085310,
LOC104084451, LOC104116074, LOC104091102, LOC104095480, LOC104100934, LOC104100703, LOC104113562, LOC104100051, LOC104102090, LOC104116504, LOC104104875, LOC104096726, LOC104093678, LOC104104818, LOC104094009, LOC104120906, LOC104090725, LOC104107914, LOC104106183, LOC104119354, LOC104112071, LOC104109934, LOC104115007, LOC104110883, LOC104117943,
LOC104086325, LOC104106880, LOC104106081, LOC104118695, LOC104114238, LOC104087147, LOC104117078, LOC104085908, LOC104105230, LOC104086584, LOC104121539, LOC104087041, LOC104115327, LOC104099265, LOC104092323, LOC104110658, LOC104106318, LOC104100163, LOC104090913, LOC104091792, LOC104109459, LOC104092911, LOC104098142, LOC104088742, LOC104112609,
TRNAS-GGA, LOC104105731, LOC104085421, LOC104118597, LOC104114811, LOC104100015, LOC104110009, LOC104096277, LOC104085777, LOC104115100, LOC104106199, LOC104087790, LOC104120984, LOC104103694, LOC104106736, TRNAL-CAA, LOC104096649, LOC104089668, LOC104098329, LOC104097074, LOC104098713, LOC104120573, LOC104104125, LOC104087562, LOC104089747,
LOC104107527, LOC104094540, LOC104097863, LOC104084780, LOC104086729, LOC104110700, LOC104099724, LOC104117944, LOC104107691, LOC104103355, LOC104086921, LOC104107543, LOC104112540, LOC104104914, LOC104112219, LOC104097800, LOC104103784, LOC104092162, LOC104111021, LOC104106618, LOC104119738, LOC104117250, LOC104096741, LOC104115478, LOC104095693,
LOC104110072, LOC104109330, LOC104096033, LOC104092958, LOC104120451, LOC104086565, LOC104093370, LOC104090251, LOC104112574, LOC104098517, LOC104100627, LOC104114551, LOC104112078, LOC104090052, LOC104117923, TRNAV-UAC, TRNAS-AGA, LOC104091485, LOC104106860, LOC104095139, LOC104102059, LOC104102063, LOC104114937, LOC104114041, LOC104112010,
LOC104106794, LOC104091950, LOC104086381, LOC104088174, LOC104085369, LOC104090053, LOC104097836, LOC104098258, LOC104113372, LOC104115901, LOC104089707, LOC104106460, LOC104094060, LOC104085619, LOC104114834, LOC104101716, LOC104086443, LOC104117376, LOC104085864, LOC104107179, LOC104088219, LOC104092372, LOC104112278, LOC104104698, LOC104108748,
LOC104090876, LOC104112217, LOC104115345, LOC104099057, LOC104118983, LOC104084978, LOC104097823, LOC104118805, LOC104088210, LOC104106383, LOC104106983, LOC104101901, LOC104104931, LOC104112969, LOC104106788, NitoCp028, LOC104093449, LOC104087805, LOC104107245, LOC104105535, LOC104108744, LOC104085848, LOC104105244, LOC104095156, LOC104096222,
LOC104096812, LOC104113237, LOC104102902, LOC104109762, LOC104104673, LOC104103413, LOC104095454, LOC104097274, LOC104119775, LOC104111757, LOC104092030, LOC104094000, LOC104098240, LOC104108443, LOC104086415, LOC104119454, LOC104094785, LOC104097644, LOC104088651, LOC104087949, LOC104094726, LOC104114678, LOC104101935, LOC104114452, LOC104110497,
LOC104105837, LOC104112619, LOC104100807, LOC104100423, LOC104099809, LOC104095127, LOC104107709, LOC104105500, LOC104096539, LOC104113273, LOC104094651, LOC104101655, LOC104103297, LOC104097599, LOC104117760, LOC104109908, LOC104104110, LOC104092295, LOC104090366, LOC104097362, LOC104097990, LOC104106686, LOC104097681, LOC104109963, LOC104121689,
LOC104090356, LOC104119505, LOC104096489, LOC104091560, LOC104093105, LOC104116758, LOC104096997, LOC104116113, LOC104087239, LOC104085982, LOC104114207, LOC104116457, LOC104096100, LOC104110090, LOC104109580, LOC104104315, LOC104085506, LOC104088413, LOC104103490, LOC104112780, LOC104110816, LOC104102763, LOC104089422, LOC104085021, LOC104098530,
LOC104106403, LOC104101205, LOC104113846, LOC104105948, LOC104100001, LOC104118854, LOC104121194, LOC104110292, LOC104098593, LOC104117926, LOC104107503, LOC104089616, LOC104116984, LOC104107907, LOC104101844, LOC104085986, LOC104120999, LOC104119123, LOC104098477, LOC104115985, LOC104097111, LOC104102865, LOC104095381, LOC104097174, LOC104092997,
LOC104093730, LOC104104776, LOC104104409, LOC104099237, LOC104102937, LOC104103245, LOC104112579, LOC104110110, LOC104117907, LOC104121526, LOC104089994, LOC104086162, LOC104110200, trnS, LOC104107606, LOC104093100, LOC104087337, LOC104115139, LOC104096241, LOC104110293, LOC104085490, LOC104100625, LOC104096144, LOC104091876, LOC104101733,
LOC104118476, LOC104102957, LOC104117854, LOC104105723, LOC104096002, LOC104112356, LOC104099294, LOC104117084, LOC104118483, LOC104106046, LOC104093831, LOC104104129, LOC104118801, LOC104087475, LOC104115670, LOC104096141, LOC104100182, LOC104093491, LOC104112016, LOC104106428, LOC104116236, LOC104085426, LOC104110839, LOC104099949, LOC104096658
